Organism: Paracoccus sigandri. Proteins placed by automatic annotation (unreviewed entries).

Member: thymidylate synthase (FAD) (EC 2.1.1.148). Genes: thyX (D3P05_14655, A0A419A4K5)
  dUMP + (6R)-5,10-methylene-5,6,7,8-tetrahydrofolate + NADPH + H(+) = dTMP + (6S)-5,6,7,8-tetrahydrofolate + NADP(+) [RHEA:29043]

Pathway: dTTP biosynthesis (pyrimidine metabolism) in Paracoccus sigandri.
